L-phenylalanine biosynthesis in Bacillus velezensis FZB42

Class: Amino-acid biosynthesis. Proteins placed by automatic annotation (unreviewed entries).

Sub-pathway: phenylpyruvate from prephenate
Step 1 of 1: prephenate dehydratase (EC 4.2.1.51). Genes: pheA (RBAM_024950, A7Z779)
  prephenate + H(+) = 3-phenylpyruvate + CO2 + H2O [RHEA:21648]
